Organism: Rattus norvegicus (translated from human by orthology)
Evidence: text mining, prediction, high-throughput screens or automatic expansion of pathway diagrams; not curated as such by hand

Text-mined or predicted regulation:
Transcription factors without a cited paper, each regulates transcription of [this gene product]: A6HTZ6 [ENCODE-proximal]; E2f4, Foxa1 [PAZAR, DoRothEA confidence D]; Nrif1 [ReMap, DoRothEA confidence D]

Target: Gnpat
Identifier: Q9ES71
Protein name: Dihydroxyacetone phosphate acyltransferase